Organism: Pseudarthrobacter siccitolerans. Proteins placed by automatic annotation (unreviewed entries).

Sub-pathway: acetyl-CoA from acetate
Step 1 of 2: acetate kinase (EC 2.7.2.1). Genes: ackA (ARTSIC4J27_840, A0A024GZI9)
  acetate + ATP = acetyl phosphate + ADP [RHEA:11352]
Step 2 of 2: phosphate acetyltransferase (EC 2.3.1.8). Genes: pta (ARTSIC4J27_838, A0A024GZ82)
  acetyl-CoA + phosphate = acetyl phosphate + CoA [RHEA:19521]

Pathway: acetyl-CoA biosynthesis (metabolic intermediate biosynthesis) in Pseudarthrobacter siccitolerans.
